Exchange and demand reactions in Cylindrospermum stagnale PCC 7417
Subsystem of EMBL GEMs Cylindrospermum stagnale PCC 7417, a genome-scale metabolic model of Cylindrospermum stagnale PCC 7417. It holds 128 reactions.

Boundary reactions, extracellular space, both ways: (R)-Propane-1,2-diol; D-Glucose; H2O; H+; Bicarbonate; L-Leucine; 3-Methylbutanoic acid; 3-Oxoadipate; L-alanine-D-glutamate-meso-2,6-diaminoheptanedioate; L-Alanine; 4-Hydroxy-L-threonine; Chloride; L-Arabinose; Acetoacetate; Acetaldehyde; Choline; Phosphate; Adenosine; Ammonium; D-Alanyl-D-alanine; L-Glutamine; Glycine; L-Serine; L-Arginine; Cys-Gly; Maltose; Maltotriose; Starch n=1200 repeat units (300 repeat units amylose, 900 repeat units amylopectin, corresponds to potatoe starch); Amylose (n=300 repeat units, alpha-1,4-glc); N-Acetyl-D-glucosamine(anhydrous)N-Acetylmuramic acid; D Arabinose; Fe3+; L-Lysine; L-Aspartate; Potassium; L-Proline; R R 2 3 Butanediol; Butanesulfonate; Calcium; 1,5-Diaminopentane; Magnesium; Mn2+; Co2+; Zinc; CO2; Cu2+; O2; L-Glutamate; Cytidine; Deoxyadenosine; Decanoate (n-C10:0); Deoxycytidine; Dimethyl sulfide; Dimethyl sulfoxide; D-Serine; Deoxyuridine; D-Galacturonate; Octadecenoate (n-C18:1); Ethanolamine; Ethanesulfonate; Ethanesulfonate; Fe2+; Formamide; D-Glucose 1-phosphate; Alpha-D-Galactose 1-phosphate; D-Galactose; Reduced glutathione; D-Gluconate; D-Glucuronate; Glycerol 3-phosphate; D-Glyceraldehyde; Glycine betaine; Glycogen (n=1500 repeat units) (glc alpha 1,4/6 glc); Glycerol; Oxidized glutathione; Hydrogen peroxide; Guanine; Carbonic acid; Hydrogen sulfide; 3-hydroxycinnamic acid; Hexanesulfonate; L-Histidine; 4-Hydroxyphenylacetate; 3-(3-hydroxy-phenyl)propionate; Taurine; Isobutyrate; Indole 3 acetaldehyde; L-Isoleucine; Isethionic acid; Isethionate; Lactose; L-Lactate; Maltoheptaose; Molybdate; Undecaprenyl-diphospho-N-acetylmuramoyl-(N-acetylglucosamine)-L-ala-D-glu-meso-2,6-diaminopimeloyl-D-ala-D-ala; Methanesulfonate; Nitrogen; Nitrite; Nitrate; Uridine; Undecaprenyl diphosphate galactose-rhamnose-mannose-abequose-acetyl; Octanoate (n-C8:0); Phthiocerol dimycocerosate A (Mtb); Propionate (n-C3:0); Putrescine; Pullulan (n=1200 repeat units, alpha-1,4 and alph-1,6 bounds); Pyridoxamine; Pyridoxine; Pyruvate; Sulfate; L-Tyrosine; Raffinose; Spermidine; Urea; D-Ribose; Salmochelin-S4-Fe-III; Salmochelin-S4; D-Sorbitol; Sulfur; Sulfoacetate; Thymidine.
Boundary reactions, cytosol, leaves the system: 2-Octaprenyl-6-hydroxyphenol; 4-Hydroxy-benzyl alcohol; 5'-deoxyribose; Bis-molybdopterin guanine dinucleotide; Heme O; Lipoate (protein bound); Siroheme.